Pathway: Integrated stress response (ISR) signaling pathway - Paludibacterium flexuosum
KEGG pathway pflx04156
Organism: Paludibacterium flexuosum (Prokaryotes > Bacteria > Betaproteobacteria > Paludibacterium)
Derived from the reference map by orthology, which does not show that the pathway is active here.
Only part of this genome's gene assignments is listed here.
Class: Cellular Processes > Cell growth and death

## Genes
dnaK (THUN1379_14740): molecular chaperone DnaK [K04043]
groL (THUN1379_28050): chaperonin GroEL [K04077; EC 5.6.1.7]
